# Chromatin organisation > histone chaperone activities > HIRA histone chaperone complex

Organism: Lonicera japonica
Source: MapMan bin assignment (PLAZA 5.0)

Chromatin organisation > histone chaperone activities > HIRA histone chaperone complex > component HIRA (3):
- Lj1C241G3
- Lj2A981T78
- Lj2C981T10

Chromatin organisation > histone chaperone activities > HIRA histone chaperone complex > component CABIN1 (1):
- Lj8C561G12

Identifier: 12.2.3
Parent bin: Chromatin organisation > histone chaperone activities
Child terms with annotated genes: Chromatin organisation > histone chaperone activities > HIRA histone chaperone complex > component HIRA (3); Chromatin organisation > histone chaperone activities > HIRA histone chaperone complex > component CABIN1 (1)
